Chorismate biosynthesis in Naumannella halotolerans

Class: Metabolic intermediate biosynthesis. Proteins placed by automatic annotation (unreviewed entries).

Sub-pathway: chorismate from D-erythrose 4-phosphate and phosphoenolpyruvate
Step 1 of 7: 3-deoxy-7-phosphoheptulonate synthase (EC 2.5.1.54). Genes: CLV29_0363 (A0A4R7J6F0)
  D-erythrose 4-phosphate + phosphoenolpyruvate + H2O = 7-phospho-2-dehydro-3-deoxy-D-arabino-heptonate + phosphate [RHEA:14717]
Step 2 of 7: 3-dehydroquinate synthase (EC 4.2.3.4). Genes: aroB (CLV29_1101, A0A4R7JAB2)
  7-phospho-2-dehydro-3-deoxy-D-arabino-heptonate = 3-dehydroquinate + phosphate [RHEA:21968]
Step 3 of 7: 3-dehydroquinate dehydratase (EC 4.2.1.10). Genes: aroQ (CLV29_3139, A0A4R7IYA6)
  3-dehydroquinate = 3-dehydroshikimate + H2O [RHEA:21096]
Step 5 of 7: shikimate kinase (EC 2.7.1.71). Genes: aroK (CLV29_1102, A0A4R7J887)
  shikimate + ATP = 3-phosphoshikimate + ADP + H(+) [RHEA:13121]
Step 6 of 7: 3-phosphoshikimate 1-carboxyvinyltransferase (EC 2.5.1.19). Genes: aroA (CLV29_1298, A0A4R7JAS7)
  3-phosphoshikimate + phosphoenolpyruvate = 5-O-(1-carboxyvinyl)-3-phosphoshikimate + phosphate [RHEA:21256]
Step 7 of 7: chorismate synthase (EC 4.2.3.5). Genes: aroC (CLV29_1103, A0A4R7J874)
  5-O-(1-carboxyvinyl)-3-phosphoshikimate = chorismate + phosphate [RHEA:21020]
